A KEGG organism pathway
Organism: Metabacillus hrfriensis (Prokaryotes > Bacteria > Bacilli > Metabacillus)
Projected from a reference pathway through KEGG orthologs, so not all of it need apply to this organism.
Only part of this genome's gene assignments is listed here.

Reactions:
* L-Methionine => S-Adenosyl-L-methionine. Orthophosphate + Diphosphate + S-Adenosyl-L-methionine <=> ATP + L-Methionine + H2O (R00177, EC 2.5.1.6). Catalysed by S-adenosylmethionine synthetase: metK (QLQ22_19830).
* 3-Dehydroshikimate => 3,5-Dehydroshikimate. 3-Dehydroshikimate + NADP+ <=> 3,5-Dehydroshikimate + NADPH + H+ (R12885, EC 1.1.1.25). Catalysed by shikimate dehydrogenase: aroE (QLQ22_18235).

This pathway is Biosynthesis of various plant secondary metabolites - Metabacillus hrfriensis.
KEGG pathway mhrf00999
Class: Metabolism > Biosynthesis of other secondary metabolites
